Gluconeogenesis in Kushneria phosphatilytica

Class: Carbohydrate biosynthesis. Proteins placed by automatic annotation (unreviewed entries).

Member: pyruvate, water dikinase (EC 2.7.9.2). Genes: ppsA (FY550_15835, A0A1S1NRV7)
  pyruvate + ATP + H2O = phosphoenolpyruvate + AMP + phosphate + 2 H(+) [RHEA:11364]
Member: glucose-6-phosphate isomerase (EC 5.3.1.9). Genes: pgi (FY550_11325, A0A1S1NUT5)
  alpha-D-glucose 6-phosphate = beta-D-fructose 6-phosphate [RHEA:11816]
Member: triose-phosphate isomerase (EC 5.3.1.1). Genes: FY550_15065 (A0A1S1NP31), tpiA (FY550_14310, A0A1S1NQY3)
  D-glyceraldehyde 3-phosphate = dihydroxyacetone phosphate [RHEA:18585]
Member: phosphoenolpyruvate carboxykinase (ATP) (EC 4.1.1.49). Genes: pckA (FY550_11835, A0A5C1A3W6)
  oxaloacetate + ATP = phosphoenolpyruvate + ADP + CO2 [RHEA:18617]
